Menaquinone biosynthesis in Flavobacterium aquaticum

Class: Quinol/quinone metabolism. Proteins placed by automatic annotation (unreviewed entries).

Sub-pathway: menaquinol from 1,4-dihydroxy-2-naphthoate
Step 1 of 2: 1,4-dihydroxy-2-naphthoate polyprenyltransferase (EC 2.5.1.74). Genes: menA (B0I03_101386, A0A327YVG7)
  an all-trans-polyprenyl diphosphate + 1,4-dihydroxy-2-naphthoate + H(+) = a 2-demethylmenaquinol + CO2 + diphosphate [RHEA:26478]
Step 2 of 2: demethylmenaquinone methyltransferase (EC 2.1.1.163). Genes: menG (B0I03_10665, A0A327YMM7)
  a 2-demethylmenaquinol + S-adenosyl-L-methionine = a menaquinol + S-adenosyl-L-homocysteine + H(+) [RHEA:42640]

Not placed at a step:
Member: 2-succinyl-5-enolpyruvyl-6-hydroxy-3-cyclohexene-1-carboxylic-acid synthase (EC 2.2.1.9). Genes: menD (B0I03_10925, A0A327YJ24)
  isochorismate + 2-oxoglutarate + H(+) = 5-enolpyruvoyl-6-hydroxy-2-succinyl-cyclohex-3-ene-1-carboxylate + CO2 [RHEA:25593]
Member: 1,4-dihydroxy-2-naphthoyl-CoA synthase (EC 4.1.3.36). Genes: menB (B0I03_101383, A0A327YX92)
  2-succinylbenzoyl-CoA + H(+) = 1,4-dihydroxy-2-naphthoyl-CoA + H2O [RHEA:26562]
